L-valine biosynthesis in Velazquezella soli

Class: Amino-acid biosynthesis. Proteins placed by automatic annotation (unreviewed entries).

Sub-pathway: L-valine from pyruvate
Step 1 of 4: acetolactate synthase (EC 2.2.1.6). Genes: F4695_000222 (A0A7X0JG01), F4695_000221 (A0A7X0JHN5)
  2 pyruvate + H(+) = (2S)-2-acetolactate + CO2 [RHEA:25249]
Step 2 of 4: ketol-acid reductoisomerase (NADP(+)) (EC 1.1.1.86); ketol-acid reductoisomerase [NAD(P)(+)] (EC 1.1.1.383). Genes: ilvC (F4695_000204, A0A7X0MR70)
  (2R)-2,3-dihydroxy-3-methylbutanoate + NADP(+) = (2S)-2-acetolactate + NADPH + H(+) [RHEA:22068]
  (2R,3R)-2,3-dihydroxy-3-methylpentanoate + NADP(+) = (S)-2-ethyl-2-hydroxy-3-oxobutanoate + NADPH + H(+) [RHEA:13493]
Step 3 of 4: dihydroxy-acid dehydratase (EC 4.2.1.9). Genes: ilvD (F4695_003057, A0A7X0MSH0)
  (2R)-2,3-dihydroxy-3-methylbutanoate = 3-methyl-2-oxobutanoate + H2O [RHEA:24809]
  (2R,3R)-2,3-dihydroxy-3-methylpentanoate = (S)-3-methyl-2-oxopentanoate + H2O [RHEA:27694]
